# beta-Lactam resistance - Brasilonema sennae
KEGG pathway bsen01501
Organism: Brasilonema sennae (Prokaryotes > Bacteria > Cyanobacteriota > Brasilonema)
The steps and any description are KEGG's general ones. This genome's genes are matched to them by orthology.
Only part of this genome's gene assignments is listed here.
Class: Human Diseases > Drug resistance: antimicrobial

Interactions and regulation (reference wiring, genes placed by orthology)
  Key: -> activation, -| inhibition, => induced expression, =| repressed expression, --- binding, -+- dissociation, ..> indirect effect, -/- lost interaction, ... state change.
  beta-Lactam antibiotics -| mrdA; DP114_02165 [acrB]/DP114_29525 [acrB]
  beta-Lactam antibiotics -> DP114_28885 [ampG] (indirect effect)

Genes
  mrdA (DP114_28850): penicillin-binding protein 2 [K05515; EC 3.4.16.4]
  mrdA (DP114_28855): penicillin-binding protein 2 [K05515; EC 3.4.16.4]
  DP114_28885: MFS transporter [K08218]
  DP114_02165: hydrophobe/amphiphile efflux-1 family RND transporter [K18138]
  DP114_29525: AcrB/AcrD/AcrF family protein [K18138]
